Cell wall biosynthesis in Christensenella massiliensis Marseille P2438
Subsystem of AGORA2 Christensenella massiliensis Marseille P2438, a genome-scale metabolic model of Christensenella massiliensis Marseille P2438, version 2.01. It holds 53 reactions and 21 genes.

1. CDP-glycerol polyglycerophosphate glycerophosphotransferase
   N-Acetyl-beta-D-mannosaminyl-1,4-N-acetyl-D- glucosaminyldiphosphoundecaprenol + 45 CDPglycerol <=> 45 CMP + 45 H+ + Prenol-45n teichoic acid  (cytosol)
   MetaNetX MNXR28650

2. D-alanine-polyphosphoribitol ligase
   45 D-alanine + 45 ATP + Prenol-45n teichoic acid => 45 AMP + 45 H2O + 45 Diphosphate + Prenol-45n teichoic acid-alanine substituted  (cytosol)
   MetaNetX MNXR28649

3. Teichoic acid D-alanine substituted export
   Peptidoglycan polymer (n-1 subunits) + Prenol-45n teichoic acid-alanine substituted <=> glycerol teichoic acid (n=45), linked, D-ala substituted + Undecaprenyl phosphate  (cytosol)
   Genes: BN6468_RS01445 and BN6468_RS01440
   MetaNetX MNXR28654

4. UDP-N-acetylglucosamine:undecaprenylphosphate N-acetylglucosamine -1-phosphate transferase, EC 2.7.8.33
   UDP-N-acetyl-alpha-D-glucosamine(2-) + Undecaprenyl phosphate => UMP + Undecaprenyl diphospho N-acetyl-glucosamine  (cytosol)
   Genes: BN6468_RS10020
   MetaNetX MNXR81467

5. Minor teichoic acid synthesis (n=30)
   H2O + 30 UDP-N-acetyl-D-galactosamine(2-) + 30 UDPglucose <=> minor teichoic acid (acetylgalactosamine glucose phosphate, n=30) + 30 UDP + 30 UMP  (cytosol)
   MetaNetX MNXR84311

6. phospho-N-acetylmuramoyl-pentapeptide-transferase (gamma-glutamate), EC 2.7.8.13
   UDP-N-acetylmuramoyl-L-alanyl-gamma-D-glutamyl-L-lysyl-D-alanyl-D-alanine + Undecaprenyl phosphate => Undecaprenyl-diphospho-N-acetylmuramoyl-L-alanyl-gamma-D-glutamyl-L-lysyl-D-alanyl-D-alanine + UMP  (cytosol)
   Genes: BN6468_RS12035
   MetaNetX MNXR55822

7. UDP-N-acetylglucosamine-N-acetylmuramyl-(pentapeptide)pyrophosphoryl-undecaprenol N-acetylglucosamine transferase, EC 2.4.1.227
   Undecaprenyl-diphospho-N-acetylmuramoyl-L-alanyl-gamma-D-glutamyl-L-lysyl-D-alanyl-D-alanine + UDP-N-acetyl-alpha-D-glucosamine(2-) => H+ + Undecaprenyl-diphospho-N-acetylmuramoyl-(N-acetylglucosamine)-L-alanyl-gamma-D-glutamyl-L-lysyl-D-alanyl-D-alanine + UDP  (cytosol)
   Genes: BN6468_RS08310
   MetaNetX MNXR55984

8. glutamine synthetase (uaaGgla), EC 6.3.1.2
   ATP + Ammonium + Undecaprenyl-diphospho-N-acetylmuramoyl-(N-acetylglucosamine)-L-alanyl-gamma-D-glutamyl-L-lysyl-D-alanyl-D-alanine => ADP + H+ + phosphate + Undecaprenyl-diphospho-N-acetylmuramoyl-(N-acetylglucosamine)-L-alanyl-D-isoglutaminyl-L-lysyl-D-alanyl-D-alanine  (cytosol)
   Genes: BN6468_RS02415
   MetaNetX MNXR83020

9. phospho-N-acetylmuramoyl-pentapeptide-transferase (meso-2,6-diaminopimelate), EC 2.7.8.13
   Undecaprenyl phosphate + UDP-N-acetylmuramoyl-L-alanyl-D-glutamyl-meso-2,6-diaminopimeloyl-D-alanyl-D-alanine => Undecaprenyl-diphospho-N-acetylmuramoyl-L-alanyl-D-glutamyl-meso-2,6-diaminopimeloyl-D-alanyl-D-alanine + UMP  (cytosol)
   Genes: BN6468_RS12035
   MetaNetX MNXR4101

10. UDP-N-acetylglucosamine-N-acetylmuramyl-(pentapeptide)pyrophosphoryl-undecaprenol N-acetylglucosamine transferase, EC 2.4.1.227
   UDP-N-acetyl-alpha-D-glucosamine(2-) + Undecaprenyl-diphospho-N-acetylmuramoyl-L-alanyl-D-glutamyl-meso-2,6-diaminopimeloyl-D-alanyl-D-alanine => H+ + Undecaprenyl-diphospho-N-acetylmuramoyl-(N-acetylglucosamine)-L-ala-D-glu-meso-2,6-diaminopimeloyl-D-ala-D-ala + UDP  (cytosol)
   Genes: BN6468_RS08310
   MetaNetX MNXR55985

11. glutamine synthetase (uaagmda), EC 6.3.1.2
   ATP + Ammonium + Undecaprenyl-diphospho-N-acetylmuramoyl-(N-acetylglucosamine)-L-ala-D-glu-meso-2,6-diaminopimeloyl-D-ala-D-ala => ADP + H+ + phosphate + Undecaprenyl-diphospho-N-acetylmuramoyl-(N-acetylglucosamine)-L-alanyl-D-glutaminyl-meso-2,6-diaminopimeloyl-D-alanyl-D-alanine  (cytosol)
   Genes: BN6468_RS02415
   MetaNetX MNXR83021

12. Peptidoglycan subunit synthesis
   Peptidoglycan polymer (n-1 subunits) + H+ + Undecaprenyl-diphospho-N-acetylmuramoyl-(N-acetylglucosamine)-L-ala-D-glu-meso-2,6-diaminopimeloyl-D-ala-D-ala => Peptidoglycan polymer (n subunits) + CO2 + Undecaprenyl diphosphate  (cytosol)
   Genes: BN6468_RS01220
   MetaNetX MNXR67415

13. undecaprenyl-diphosphatase, EC 3.6.1.27
   H2O + Undecaprenyl diphosphate => H+ + phosphate + Undecaprenyl phosphate  (cytosol)
   Genes: BN6468_RS04260
   MetaNetX MNXR55989

14. Teichoic acid glucose substituted export
   Peptidoglycan polymer (n-1 subunits) + Prenol-45n teichoic acid-glucose substituted <=> glycerol teichoic acid (n=45), linked, glucose substituted + Undecaprenyl phosphate  (cytosol)
   Genes: BN6468_RS01445 and BN6468_RS01440
   MetaNetX MNXR28653

15. Teichoic acid unsubstituted export
   Peptidoglycan polymer (n-1 subunits) + Prenol-45n teichoic acid <=> glycerol teichoic acid (n=45), linked, unsubstituted + Undecaprenyl phosphate  (cytosol)
   Genes: BN6468_RS01445 and BN6468_RS01440
   MetaNetX MNXR28652

16. Polyglycerol-phosphate alpha-glucosyltransferase
   Prenol-45n teichoic acid + 45 UDPglucose <=> 45 H+ + Prenol-45n teichoic acid-glucose substituted + 45 UDP  (cytosol)
   MetaNetX MNXR80491

17. glucosamine-1-phosphate N-acetyltransferase, EC 2.3.1.157
   Acetyl-CoA + D-Glucosamine 1-phosphate => N-Acetyl-D-glucosamine 1-phosphate + CoA + H+  (cytosol)
   Genes: BN6468_RS07695 and BN6468_RS07695
   MetaNetX MNXR2417

18. glutamine synthetase (uaaAgld), EC 6.3.1.2
   ATP + Ammonium + Undecaprenyl-diphospho-N-acetylmuramoyl-(N-acetylglucosamine)-L-alanyl-D-glutamyl-L-lysyl-D-alanyl-D-alanine => ADP + H+ + phosphate + Undecaprenyl-diphospho-N-acetylmuramoyl-(N-acetylglucosamine)-L-alanyl-D-glutaminyl-L-lysyl-D-alanyl-D-alanine  (cytosol)
   Genes: BN6468_RS02415
   MetaNetX MNXR83019

19. Hexadecanoyl(palmitoyl)-glycerol-3-phosphate O-acyltransferase
   Glycerol 3-phosphate + fa6coa,Iso-C16:0 CoA Isohexadecanoyl-CoA <=> 1-hexadecanoyl-sn-glycerol 3-phosphate + CoA  (cytosol)
   Genes: BN6468_RS11560 and BN6468_RS11535
   MetaNetX MNXR80496

20. isoheptadecanoyl-UDP-glucosyltransferase (monoglucosyl)
   1,2-Diisoheptadecanoyl-sn-glycerol + UDPglucose <=> H+ + Monoglucosyl-1,2 diisoheptadecanoylglycerol + UDP  (cytosol)
   MetaNetX MNXR80528

21. isoheptadecanoyl-UDP-glucosyltransferase (diglucosyl)
   Monoglucosyl-1,2 diisoheptadecanoylglycerol + UDPglucose <=> Diglucosyl-1,2 diisoheptadecanoylglycerol + H+ + UDP  (cytosol)
   MetaNetX MNXR80519

22. isoheptadecanoyl-lipoteichoic acid synthesis (n=24), linked, unsubstituted, EC 2.7.8.12
   24 CDPglycerol + Diglucosyl-1,2 diisoheptadecanoylglycerol <=> 24 CMP + 24 H+ + Isoheptadecanoyllipoteichoic acid (n=24), linked, unsubstituted  (cytosol)
   MetaNetX MNXR28749

23. Isoheptadecanoyl-lipoteichoic acid synthesis n=24 linked glucose substituted
   Isoheptadecanoyllipoteichoic acid (n=24), linked, unsubstituted + 24 UDPglucose <=> 24 H+ + Isoheptadecanoyllipoteichoic acid (n=24), linked, glucose substituted + 24 UDP  (cytosol)
   MetaNetX MNXR80537

24. Isoheptadecanoyl-lipoteichoic acid synthesis n=24 unlinked D-alanine substituted
   24 D-alanine + 24 ATP + Isoheptadecanoyllipoteichoic acid (n=24), linked, unsubstituted => 24 AMP + 24 H2O + Isoheptadecanoyllipoteichoic acid (n=24), linked, D-alanine substituted + 24 Diphosphate  (cytosol)
   MetaNetX MNXR28776

25. isoheptadecanoyl-lipoteichoic acid synthesis (n=24), linked, N-acetylglucosamine substituted, EC 2.7.8.-
   Isoheptadecanoyllipoteichoic acid (n=24), linked, unsubstituted + 24 UDP-N-acetyl-alpha-D-glucosamine(2-) <=> 24 H+ + Isoheptadecanoyllipoteichoic acid (n=24), linked, N-acetyl-D-glucosamine + 24 UDP  (cytosol)
   Genes: BN6468_RS10020
   MetaNetX MNXR67457

26. phosphoglucosamine mutase, EC 5.4.2.10
   D-Glucosamine 1-phosphate <=> D-Glucosamine 6-phosphate  (cytosol)
   Genes: BN6468_RS12180 or BN6468_RS06075
   MetaNetX MNXR4183

27. Stearoyl-glycerol-3-phosphate O-acyltransferase
   Glycerol 3-phosphate + Stearoyl-CoA (n-C18:0CoA) => 1-octadecanoyl-sn-glycerol 3-phosphate + CoA  (cytosol)
   Genes: BN6468_RS11535 and BN6468_RS11560
   MetaNetX MNXR92341

28. Stearoyl-UDP-glucosyltransferase monoglucosyl
   1,2-Diacyl-sn-glycerol (dioctadecanoyl, n-C18:0) + UDPglucose => H+ + Monoglucosyl-1,2 distearoylglycerol + UDP  (cytosol)
   MetaNetX MNXR94335

29. Stearoyl-UDP-glucosyltransferase diglucosyl
   Monoglucosyl-1,2 distearoylglycerol + UDPglucose => Diglucosyl-1,2 distearoylglycerol + H+ + UDP  (cytosol)
   MetaNetX MNXR80518

30. stearoyl-lipoteichoic acid synthesis (n=24), linked, unsubstituted, EC 2.7.8.12
   24 CDPglycerol + Diglucosyl-1,2 distearoylglycerol <=> 24 CMP + 24 H+ + Stearoyllipoteichoic acid (n=24), linked, unsubstituted  (cytosol)
   MetaNetX MNXR28748

31. Stearoyl-lipoteichoic acsd synthesis n=24 linked glucose substituted
   Stearoyllipoteichoic acid (n=24), linked, unsubstituted + 24 UDPglucose <=> 24 H+ + Stearoyllipoteichoic acid (n=24), linked, glucose substituted + 24 UDP  (cytosol)
   MetaNetX MNXR80536

32. Stearoyl-lipoteichoic acid synthesis n=24 unlinked D-alanine substituted
   24 D-alanine + 24 ATP + Stearoyllipoteichoic acid (n=24), linked, unsubstituted => 24 AMP + 24 H2O + 24 Diphosphate + Stearoyllipoteichoic acid (n=24), linked, D-alanine substituted  (cytosol)
   MetaNetX MNXR28775

33. stearoyl-lipoteichoic acid synthesis (n=24), linked, N-acetylglucosamine substituted, EC 2.7.8.-
   Stearoyllipoteichoic acid (n=24), linked, unsubstituted + 24 UDP-N-acetyl-alpha-D-glucosamine(2-) <=> 24 H+ + Stearoyllipoteichoic acid (n=24), linked, N-acetyl-D-glucosamine + 24 UDP  (cytosol)
   Genes: BN6468_RS10020
   MetaNetX MNXR67456

34. Tetradecanoyl-CoA(myristoyl)-glycerol-3-phosphate O-acyltransferase
   Glycerol 3-phosphate + Tetradecanoyl-CoA (n-C14:0CoA) <=> 1-tetradecanoyl-sn-glycerol 3-phosphate + CoA  (cytosol)
   Genes: BN6468_RS11535 and BN6468_RS11560
   MetaNetX MNXR28660

35. dTDP-4-amino-4,6-dideoxy-D-glucose transaminase, EC 2.6.1.59
   dTDP-4-dehydro-6-deoxy-alpha-D-glucose(2-) + L-glutamate => 2-Oxoglutarate + dTDP-4-amino-4,6-dideoxy-D-galactose  (cytosol)
   Genes: BN6468_RS01515
   MetaNetX MNXR76035

36. DTDP-4-Dehydrorhamnose 3, 5-Epimerase, EC 5.1.3.13
   dTDP-4-dehydro-6-deoxy-alpha-D-glucose(2-) => dTDP-4-dehydro-6-deoxy-L-mannose(2-)  (cytosol)
   Genes: BN6468_RS05790
   MetaNetX MNXR74752

37. anteisoheptadecanoyl-lipoteichoic acid synthesis (n=24), linked, unsubstituted, EC 2.7.8.12
   24 CDPglycerol + Diglucosyl-1,2 dianteisoheptadecanoylglycerol <=> Anteisoheptadecanoyllipoteichoic acid (n=24), linked, unsubstituted + 24 CMP + 24 H+  (cytosol)
   MetaNetX MNXR28750

38. Anteisoheptadecanoyl-lipoteichoic acid synthesis n=24 linked glucose substituted
   Anteisoheptadecanoyllipoteichoic acid (n=24), linked, unsubstituted + 24 UDPglucose <=> Anteisoheptadecanoyllipoteichoic acid (n=24), linked, glucose substituted + 24 H+ + 24 UDP  (cytosol)
   MetaNetX MNXR80538

39. Anteisoheptadecanoyl-lipoteichoic acid synthesis n=24 unlinked D-alanine substituted
   Anteisoheptadecanoyllipoteichoic acid (n=24), linked, unsubstituted + 24 D-alanine + 24 ATP => Anteisoheptadecanoyllipoteichoic acid (n=24), linked, D-alanine substituted + 24 AMP + 24 H2O + 24 Diphosphate  (cytosol)
   MetaNetX MNXR28777

40. anteisoheptadecanoyl-lipoteichoic acid synthesis (n=24), linked, N-acetylglucosamine substituted, EC 2.7.8.-
   Anteisoheptadecanoyllipoteichoic acid (n=24), linked, unsubstituted + 24 UDP-N-acetyl-alpha-D-glucosamine(2-) <=> Anteisoheptadecanoyllipoteichoic acid (n=24), linked, N-acetyl-D-glucosamine + 24 H+ + 24 UDP  (cytosol)
   Genes: BN6468_RS10020
   MetaNetX MNXR67458

41. myristoyl-lipoteichoic acid synthesis (n=24), linked, N-acetylglucosamine substituted, EC 2.7.8.-
   Myristoyllipoteichoic acid (n=24), linked, unsubstituted + 24 UDP-N-acetyl-alpha-D-glucosamine(2-) <=> 24 H+ + Myristoyllipoteichoic acid (n=24), linked, N-acetyl-D-glucosamine + 24 UDP  (cytosol)
   Genes: BN6468_RS10020
   MetaNetX MNXR67455

42. palmitoyl-lipoteichoic acid synthesis (n=24), linked, N-acetylglucosamine substituted, EC 2.7.8.-
   Palmitoyllipoteichoic acid (n=24), linked, unsubstituted + 24 UDP-N-acetyl-alpha-D-glucosamine(2-) <=> 24 H+ + Palmitoyllipoteichoic acid (n=24), linked, N-acetyl-D-glucosamine + 24 UDP  (cytosol)
   Genes: BN6468_RS10020
   MetaNetX MNXR67454

43. anteisopentadecanoyl-lipoteichoic acid synthesis (n=24), linked, N-acetylglucosamine substituted, EC 2.7.8.-
   Anteisopentadecanoyllipoteichoic acid (n=24), linked, unsubstituted + 24 UDP-N-acetyl-alpha-D-glucosamine(2-) <=> Anteisopentadecanoyllipoteichoic acid (n=24), linked, N-acetyl-D-glucosamine + 24 H+ + 24 UDP  (cytosol)
   Genes: BN6468_RS10020
   MetaNetX MNXR67461

44. isotetradecanoyl-lipoteichoic acid synthesis (n=24), linked, N-acetylglucosamine substituted, EC 2.7.8.-
   Isotetradecanoyllipoteichoic acid (n=24), linked, unsubstituted + 24 UDP-N-acetyl-alpha-D-glucosamine(2-) <=> 24 H+ + Isotetradecanoyllipoteichoic acid (n=24), linked, N-acetyl-D-glucosamine + 24 UDP  (cytosol)
   Genes: BN6468_RS10020
   MetaNetX MNXR67459

45. isopentadecanoyl-lipoteichoic acid synthesis (n=24), linked, N-acetylglucosamine substituted, EC 2.7.8.-
   Isopentadecanoyllipoteichoic acid (n=24), linked, unsubstituted + 24 UDP-N-acetyl-alpha-D-glucosamine(2-) <=> 24 H+ + Isopentadecanoyllipoteichoic acid (n=24), linked, N-acetyl-D-glucosamine + 24 UDP  (cytosol)
   Genes: BN6468_RS10020
   MetaNetX MNXR67460

46. isohexadecanoyl-lipoteichoic acid synthesis (n=24), linked, N-acetylglucosamine substituted, EC 2.7.8.-
   Isohexadecanoyllipoteichoic acid (n=24), linked, unsubstituted + 24 UDP-N-acetyl-alpha-D-glucosamine(2-) <=> 24 H+ + Isohexadecanoyllipoteichoic acid (n=24), linked, N-acetyl-D-glucosamine + 24 UDP  (cytosol)
   Genes: BN6468_RS10020
   MetaNetX MNXR67462

47. UDP-N-acetylenolpyruvoylglucosamine reductase, EC 1.1.1.158
   H+ + NADPH + UDP-N-acetyl-3-O-(1-carboxyvinyl)-D-glucosamine => NADP+ + UDP-N-acetylmuramate  (cytosol)
   Genes: BN6468_RS02455
   MetaNetX MNXR55988

48. UDP-N-acetylmuramoyl-L-alanine synthetase, EC 6.3.2.8
   L-alanine + ATP + UDP-N-acetylmuramate => ADP + H+ + phosphate + UDP-N-acetylmuramoyl-L-alanine  (cytosol)
   Genes: BN6468_RS12425
   MetaNetX MNXR55986

49. UDP-N-acetylmuramoyl-L-alanyl-D-glutamate synthetase, EC 6.3.2.9
   ATP + D-Glutamate + UDP-N-acetylmuramoyl-L-alanine => ADP + H+ + phosphate + UDP-N-acetylmuramoyl-L-alanyl-D-glutamate  (cytosol)
   Genes: BN6468_RS12030
   MetaNetX MNXR5205

50. UDP-N-acetylmuramoyl-L-alanyl-D-glutamyl-meso-2,6-diaminopimelate synthetase, EC 6.3.2.13
   meso-2,6-Diaminoheptanedioate + ATP + UDP-N-acetylmuramoyl-L-alanyl-D-glutamate => ADP + H+ + phosphate + UDP-N-acetylmuramoyl-L-alanyl-D-gamma-glutamyl-meso-2,6-diaminopimelate  (cytosol)
   Genes: BN6468_RS12040
   MetaNetX MNXR5186

51. UDP-N-acetylmuramoyl-L-alanyl-D-glutamyl-meso-2,6-diaminopimeloyl-D-alanyl-D-alanine synthetase, EC 6.3.2.15
   D-Alanyl-D-alanine + ATP + UDP-N-acetylmuramoyl-L-alanyl-D-gamma-glutamyl-meso-2,6-diaminopimelate => ADP + H+ + phosphate + UDP-N-acetylmuramoyl-L-alanyl-D-glutamyl-meso-2,6-diaminopimeloyl-D-alanyl-D-alanine  (cytosol)
   MetaNetX MNXR5251

52. Undecaprenyl diphosphate synthase, EC 2.5.1.31
   Farnesyl diphosphate + 8 Isopentenyl diphosphate => 8 Diphosphate + Undecaprenyl diphosphate  (cytosol)
   Genes: BN6468_RS10775
   MetaNetX MNXR55990

53. URFGTT, EC 2.1.1.-
   2-Octaprenyl-6-methoxy-1,4-benzoquinone + S-Adenosyl-L-methionine => 2-Octaprenyl-3-methyl-6-methoxy-1,4-benzoquinone + S-Adenosyl-L-homocysteine + H+  (cytosol)
   Genes: BN6468_RS02190
   MetaNetX MNXR56039

Genes: BN6468_RS10020, BN6468_RS07695, BN6468_RS02415, BN6468_RS11560, BN6468_RS11535, BN6468_RS12035, BN6468_RS01220, BN6468_RS12180, BN6468_RS06075, BN6468_RS01515, BN6468_RS05790, BN6468_RS01445, BN6468_RS01440, BN6468_RS12040, BN6468_RS08310, BN6468_RS12030, BN6468_RS12425, BN6468_RS02455, BN6468_RS04260, BN6468_RS10775, BN6468_RS02190